Monoterpene biosynthesis

Organism: Eragrostis curvula
Source: Plant Reactome R-ECU-1119274; GO: monoterpene biosynthetic process (GO:0043693)

Inferred computationally, by protein orthology, from the curated rice pathway; names of forms and residue numbers follow that pathway's proteins.

Part of: Secondary metabolism

Steps:

1. (-)-(4S)-limonene synthase (plastid)
Equation: GPP → (-)-limonene + PPi
Takes place in: plastid stroma
Catalysed by: (4S)-limonene synthase, (4S)-limonene synthase activity (EC 4.2.3.16)
Where:
  GPP = geranyl diphosphate
  (-)-limonene = (4S)-limonene
  (4S)-limonene synthase = any of EJB05_31955, Homologues of exostosin family protein (LOC_OS01G45350.1)
  Homologues of exostosin family protein (LOC_OS01G45350.1) = any of EJB05_51928, EJB05_53391

Genes (3): EJB05_31955, EJB05_51928, EJB05_53391